Quinolate metabolism in Jaculus jaculus

Class: Secondary metabolite metabolism. Proteins placed by automatic annotation (unreviewed entries).

Member: aminocarboxymuconate-semialdehyde decarboxylase (EC 4.1.1.45). Genes: Acmsd (A0A8C5KRW1)
  (2Z,4Z)-2-amino-3-carboxymuconate 6-semialdehyde + H(+) = 2-aminomuconate 6-semialdehyde + CO2 [RHEA:16557]
